L-methionine biosynthesis via de novo pathway in Monilinia laxa

Class: Amino-acid biosynthesis. Proteins placed by automatic annotation (unreviewed entries).

Sub-pathway: L-homoserine from L-aspartate
Step 3 of 3: homoserine dehydrogenase (EC 1.1.1.3). Genes: EYC80_010679 (A0A5N6JME3)
  L-homoserine + NADP(+) = L-aspartate 4-semialdehyde + NADPH + H(+) [RHEA:15761]

Not placed at a step:
Other members. Genes: EYC80_002778 (A0A5N6KBN6)
